Propanoate degradation in Mycolicibacterium diernhoferi

Class: Organic acid metabolism. Proteins placed by automatic annotation (unreviewed entries).

Member: aconitate hydratase (EC 4.2.1.3); 2-methylisocitrate dehydratase (EC 4.2.1.99). Genes: acnA (CRI78_04170, A0A1T3WGS6)
  citrate = D-threo-isocitrate [RHEA:10336]
  (2S,3R)-3-hydroxybutane-1,2,3-tricarboxylate = 2-methyl-cis-aconitate + H2O [RHEA:17941]
Member: 2-methylisocitrate dehydratase (EC 4.2.1.99). Genes: leuC (CRI78_00485, A0A1T3WIR0)
  (2S,3R)-3-hydroxybutane-1,2,3-tricarboxylate = 2-methyl-cis-aconitate + H2O [RHEA:17941]
